CTP biosynthesis via salvage pathway in Paucihalobacter ruber

Class: Pyrimidine metabolism. Proteins placed by automatic annotation (unreviewed entries).

Sub-pathway: CTP from cytidine
Step 1 of 3: uridine/cytidine kinase (EC 2.7.1.48). Genes: FJ651_07365 (A0A506PKE3)
  cytidine + ATP = CMP + ADP + H(+) [RHEA:24674]
  uridine + ATP = UMP + ADP + H(+) [RHEA:16825]
